# Naphthalene degradation - Lelliottia amnigena
KEGG pathway laz00626
Organism: Lelliottia amnigena (Prokaryotes > Bacteria > Enterobacteria > Lelliottia)
Genes are placed on KEGG's reference pathway by orthology. The organism may not use every step.
Class: Metabolism > Xenobiotics biodegradation and metabolism

Reactions
1-Hydroxymethylnaphthalene => 1-Naphthaldehyde. 1-Hydroxymethylnaphthalene + NAD+ <=> 1-Naphthaldehyde + NADH + H+ (R06917, EC 1.1.1.1). Catalysed by alcohol dehydrogenase: A8A57_21260; S-(hydroxymethyl)glutathione dehydrogenase / alcohol dehydrogenase: A8A57_10445; acetaldehyde dehydrogenase / alcohol dehydrogenase: A8A57_12005; alcohol dehydrogenase, propanol-preferring: A8A57_11060.
(2-Naphthyl)methanol => 2-Naphthaldehyde. (2-Naphthyl)methanol + NAD+ <=> 2-Naphthaldehyde + NADH + H+ (R06927, EC 1.1.1.1). Catalysed by alcohol dehydrogenase: A8A57_21260; S-(hydroxymethyl)glutathione dehydrogenase / alcohol dehydrogenase: A8A57_10445; acetaldehyde dehydrogenase / alcohol dehydrogenase: A8A57_12005; alcohol dehydrogenase, propanol-preferring: A8A57_11060.
